Organism: Tuber aestivum. Proteins placed by automatic annotation (unreviewed entries).

Member: tRNA 4-demethylwyosine synthase (AdoMet-dependent) (EC 4.1.3.44). Genes: GSTUAT00005271001 (A0A292PVA8)
  N(1)-methylguanosine(37) in tRNA(Phe) + pyruvate + S-adenosyl-L-methionine = 4-demethylwyosine(37) in tRNA(Phe) + 5'-deoxyadenosine + L-methionine + CO2 + H2O [RHEA:36347]
Member: tRNA(Phe) {7-[3-amino-3-(methoxycarbonyl)propyl]wyosine(37)-N}-methoxycarbonyltransferase (EC 2.3.1.231); tRNA(Phe) [7-(3-amino-3-carboxypropyl)wyosine(37)-O]-methyltransferase (EC 2.1.1.290). Genes: GSTUAT00001585001 (A0A292Q5P6)
  7-[(3S)-(3-amino-3-methoxycarbonyl)propyl]wyosine(37) in tRNA(Phe) + S-adenosyl-L-methionine + CO2 = wybutosine(37) in tRNA(Phe) + S-adenosyl-L-homocysteine + 2 H(+) [RHEA:37119]
  7-[(3S)-3-amino-3-carboxypropyl]wyosine(37) in tRNA(Phe) + S-adenosyl-L-methionine = 7-[(3S)-(3-amino-3-methoxycarbonyl)propyl]wyosine(37) in tRNA(Phe) + S-adenosyl-L-homocysteine [RHEA:36903]

Pathway: wybutosine-tRNA(Phe) biosynthesis (trna modification) in Tuber aestivum.
